Carnitine metabolism in Octadecabacter arcticus 238

Class: Amine and polyamine metabolism. Proteins placed by automatic annotation (unreviewed entries).

Member: carnitine 3-dehydrogenase (EC 1.1.1.108). Genes: OA238_c09850 (M9RHE2)
  carnitine + NAD(+) = 3-dehydrocarnitine + NADH + H(+) [RHEA:19265]
